Pathway: Streptomycin biosynthesis - Sedimentisphaera salicampi
KEGG pathway pbp00521
Organism: Sedimentisphaera salicampi (Prokaryotes > Bacteria > Planctomycetota > Sedimentisphaera)
Projected from a reference pathway through KEGG orthologs, so not all of it need apply to this organism.
Class: Metabolism > Biosynthesis of other secondary metabolites

Streptomycin is an aminocyclitol-aminoglycoside antibiotic produced by Streptomyces griseus. Streptomycin consists of aminocyclitol (streptidine), 6-deoxyhexose (streptose), and N-methyl-L-glucosamine moieties, which are formed by independent biosynthetic pathways. All of the moieties are derived from D-glucose. The streptidine moiety is synthesized via myo-inositol, which is then oxidized at C-1 and transaminated to give scyllo-inosamine. After phosphorylation, the compound is transamidinated by arginine. The same procedure is repeated at the C-3 position. The streptose moiety is made from D-glucose via a dTDP-glucose pathway. The exact biosynthetic route for the N-methyl-L-glucosamine moiety is unknown, though the biosynthetic gene cluster have been proposed.

dTDP-L-Rha biosynthesis, Glc-1P => dTDP-L-Rha (module M00793, complete in this genome):
1) D-Glucose 1-phosphate => dTDP-glucose. dTTP + D-Glucose 1-phosphate <=> Diphosphate + dTDP-glucose (R02328, EC 2.7.7.24). Catalysed by glucose-1-phosphate thymidylyltransferase: rmlA (STSP1_00675).
2) dTDP-glucose => dTDP-4-oxo-6-deoxy-D-glucose. dTDP-glucose <=> dTDP-4-oxo-6-deoxy-D-glucose + H2O (R06513, EC 4.2.1.46). Catalysed by dTDP-glucose 4,6-dehydratase: rfbB_1 (STSP1_00677).
3) dTDP-4-oxo-6-deoxy-D-glucose <=> dTDP-4-dehydro-beta-L-rhamnose (R06514, EC 5.1.3.13). Catalysed by dTDP-4-dehydrorhamnose 3,5-epimerase: rfbC (STSP1_00673).
4) dTDP-4-dehydro-beta-L-rhamnose => dTDP-L-rhamnose. dTDP-L-rhamnose + NADP+ <=> dTDP-4-dehydro-beta-L-rhamnose + NADPH + H+ (R02777, EC 1.1.1.133). Catalysed by dTDP-4-dehydrorhamnose reductase: rfbD (STSP1_00674).

Further reactions:
  1D-myo-Inositol 3-phosphate => myo-Inositol. 1D-myo-Inositol 3-phosphate + H2O <=> myo-Inositol + Orthophosphate (R01187, EC 3.1.3.25). Catalysed by myo-inositol-1(or 4)-monophosphatase: suhB_2 (STSP1_02168), suhB_1 (STSP1_01868).
  D-Glucose => D-Glucose 6-phosphate. ATP + D-Glucose <=> ADP + D-Glucose 6-phosphate (R00299, EC 2.7.1.2). Catalysed by glucokinase: glcK_1 (STSP1_00331), mak_2 (STSP1_00619), mak_1 (STSP1_00298), glcK_2 (STSP1_01127).

Modules complete in this genome:
  dTDP-L-Rha biosynthesis, Glc-1P => dTDP-L-Rha (M00793)
